Organism: Utricularia gibba
Source: PlantRegMap
Method: promoter motif matches that lie in conserved elements or pass the FunTFBS conservation filter

Targets with a functional binding site (FunTFBS) (1):
Scf00394.g16890

Targets with a motif in a conserved element (23):
Scf00001.g242, Scf00403.g17063, Scf00411.g17199, Scf00352.g16090, Scf00123.g9597, Scf00114.g9142, Scf00007.g1225, Scf00161.g11069, Scf00093.g8080, Scf01140.g23900, Scf01298.g24435, Scf00013.g1970, Scf00001.g124, Scf00200.g12349, Scf00008.g1353, Scf00007.g1224, Scf00001.g265, Scf00093.g8081, Scf00648.g20444, Scf00343.g15880, Scf00648.g20445, Scf00013.g1971, Scf00001.g243

Regulon: Scf00296.g14916 targets
